MRPL48: predicted functional interactions
Reactome functional interaction network. Organism: Homo sapiens.

MRPL48 has a predicted functional interaction (classifier score) with MTG1 (0.90).